Spermidine biosynthesis in Rhodovarius crocodyli

Class: Amine and polyamine biosynthesis. Proteins placed by automatic annotation (unreviewed entries).

Sub-pathway: spermidine from putrescine
Step 1 of 1: spermidine synthase (EC 2.5.1.16). Genes: speE (EOD42_25215, A0A437LVX2)
  S-adenosyl 3-(methylsulfanyl)propylamine + putrescine = S-methyl-5'-thioadenosine + spermidine + H(+) [RHEA:12721]
